Triacylglycerol biosynthesis in Zygosaccharomyces rouxii

Class: Glycerolipid metabolism. Proteins placed by automatic annotation (unreviewed entries).

Member: diacylglycerol O-acyltransferase (EC 2.3.1.20). Genes: ZYRO0F07348g (C5DXS1)
  an acyl-CoA + a 1,2-diacyl-sn-glycerol = a triacyl-sn-glycerol + CoA [RHEA:10868]
